Entner-Doudoroff pathway in Brevundimonas alba

Class: Carbohydrate metabolism. Proteins placed by automatic annotation (unreviewed entries).

Member: phosphogluconate dehydratase (EC 4.2.1.12). Genes: edd (GGQ87_001437, A0A7X6BNQ3)
  6-phospho-D-gluconate = 2-dehydro-3-deoxy-6-phospho-D-gluconate + H2O [RHEA:17277]
